Glycerophospholipid metabolism in Oceanobacillus piezotolerans

Class: Membrane lipid metabolism. Proteins placed by automatic annotation (unreviewed entries).

Member: glycerol-3-phosphate dehydrogenase [NAD(P)(+)] (EC 1.1.1.94); glycerol-3-phosphate dehydrogenase (NAD(+)) (EC 1.1.1.8). Genes: gpsA (D8M04_02675, A0A498DG82)
  sn-glycerol 3-phosphate + NAD(+) = dihydroxyacetone phosphate + NADH + H(+) [RHEA:11092]
  sn-glycerol 3-phosphate + NADP(+) = dihydroxyacetone phosphate + NADPH + H(+) [RHEA:11096]
